Pathway: Cationic antimicrobial peptide (CAMP) resistance - Acidovorax ebreus
KEGG pathway dia01503
Organism: Acidovorax ebreus (Prokaryotes > Bacteria > Betaproteobacteria > Diaphorobacter)
Derived from the reference map by orthology, which does not show that the pathway is active here.
Class: Human Diseases > Drug resistance: antimicrobial

Interactions and regulation (reference wiring, genes placed by orthology):
  Dtpsy_2325 [acrA]/Dtpsy_0318 [acrA] binds Dtpsy_0317 [acrB].
  The complex of Dtpsy_2325 [acrA]/Dtpsy_0318 [acrA] + Dtpsy_0317 [acrB] binds Dtpsy_1835 [tolC].
  Dtpsy_1235 [lpxA] activates KDO2-lipid A.

Genes:
  Dtpsy_2213: sulfatase [K03760; EC 2.7.8.43]
  Dtpsy_1756: sulfatase [K03760; EC 2.7.8.43]
  Dtpsy_0898: N-acetylmuramoyl-L-alanine amidase [K01448; EC 3.5.1.28]
  Dtpsy_2624: protease Do [K04771; EC 3.4.21.107]
  Dtpsy_0334: DSBA oxidoreductase [K03673; EC 1.8.4.15]
  Dtpsy_2093: peptidyl-prolyl cis-trans isomerase cyclophilin type [K03767; EC 5.2.1.8]
  Dtpsy_2325: efflux transporter, RND family, MFP subunit [K03585]
  Dtpsy_0318: efflux transporter, RND family, MFP subunit [K03585]
  Dtpsy_0317: transporter, hydrophobe/amphiphile efflux-1 (HAE1) family [K18138]
  Dtpsy_1835: type I secretion outer membrane protein, TolC family [K12340]
  Dtpsy_1235: acyl-(acyl-carrier-protein)--UDP-N-acetylglucosamine O-acyltransferase [K00677; EC 2.3.1.129]
